Organism: Canis lupus familiaris

Receptors in cell-cell communication lists:
- APP (Amyloid-beta precursor protein (Fragment)): listed by ConnectomeDB2025; inferred from the human pair; PMID 25959733
- PTPRG: listed by ConnectomeDB2025; inferred from the human pair; PMID 20133774

Ligand: CNTN4